Organism: Alternaria burnsii. Proteins placed by automatic annotation (unreviewed entries).

Sub-pathway: acetyl-CoA from acetate
Step 1 of 2: acetate kinase (EC 2.7.2.1). Genes: GT037_004618 (A0A8H7B9U5)
  acetate + ATP = acetyl phosphate + ADP [RHEA:11352]

Pathway: acetyl-CoA biosynthesis (metabolic intermediate biosynthesis) in Alternaria burnsii.
